MapMan bin: amino acid metabolism > synthesis > serine-glycine-cysteine group > cysteine
Species: Chlamydomonas reinhardtii
Database: MapMan bin assignment (MapMan 3, JGI v5.5)
Identifier: 13.1.5.3
Parent bin: amino acid metabolism > synthesis > serine-glycine-cysteine group
Child terms with annotated genes: amino acid metabolism > synthesis > serine-glycine-cysteine group > cysteine > OASTL (4); amino acid metabolism > synthesis > serine-glycine-cysteine group > cysteine > SAT (1)

Genes assigned to this bin (3):
- CHLRE_02g092284v5 (uncharacterized protein)
- CHLRE_02g146250v5 (uncharacterized protein)
- CHLRE_07g322000v5 (uncharacterized protein)

Further genes annotated to more specific terms (5):
CHLRE_03g172850v5, CHLRE_08g367600v5, CHLRE_16g664250v5, CHLRE_16g685550v5, CHLRE_17g713850v5
